Organism: Enterococcus thailandicus. Proteins placed by automatic annotation (unreviewed entries).

Member: ribonucleoside-diphosphate reductase (EC 1.17.4.1). Genes: A6E74_05335 (A0A179ESB6), A6E74_05340 (A0A179ESC8)
  a 2'-deoxyribonucleoside 5'-diphosphate + [thioredoxin]-disulfide + H2O = a ribonucleoside 5'-diphosphate + [thioredoxin]-dithiol [RHEA:23252]

Pathway: DNA replication (genetic information processing) in Enterococcus thailandicus.
